glucose and glucose-1-phosphate degradation

Organism: Oryza nivara
Source: OnivaraCyc enzyme list, placed on PMN pathways by enzyme name (computationally predicted pathway/genome database)

Identifier: GLUCOSE1PMETAB-PWY
Pathway class: Sugar Degradation
Linked pathways: α-D-glucopyranose 1-phosphate -> glycogen degradation I -> D-galactose degradation I (Leloir pathway)
Evidence in the reference record: experimental

Summary (from the reference record of this pathway):
General Background

It is well known that Escherichia coli can use glucose as a sole source of carbon and energy. The D isomer of glucose is widely found in nature and the β-D-glucopyranose anomer is predominant in aqueous solution [Franks87]. Exogenous β-D-glucopyranose enters the cell through outer membrane porins and is then actively transported into the cell via the inner membrane phosphotransferase system (PTS) which transforms it into β-D-glucose 6-phosphate as it crosses the cell membrane. β-D-glucose 6-phosphate is also produced biosynthetically during gluconeogenesis. β-D-glucose 6-phosphate is one of the basic precursor metabolites for biosynthetic pathways. It is also a substrate for the central degradative pathways glycolysis and the pentose phosphate cycle.

Escherichia coli can also grow on exogenously supplied glucose-1-phosphate (minimal medium containing glucose 1-phosphate) as sole carbon source [PMID 1648777]. Endogenous α-D-glucopyranose 1-phosphate is an intermediate in the metabolism of glycogen and D-galactose. It is a building block for the sugar nucleotide UDP-α-D-glucose, which is used in some biosynthetic pathways. Reviewed by Mayer, C. and W. Boos in [ECOSAL] (see below).

About This Pathway

The dashed line connecting D-glucose with β-D-glucopyranose is meant to show that the pathway is possible, but incompletely defined. The anomeric form (α or β) of the D-glucose product of EC 3.1.3.10 is not specified by the EC and it was not found in the literature for the indicated phosphatases. However, if α-D-glucopyranose is produced, it may either spontaneously convert to β-D-glucopyranose, or Escherichia coli aldose-1-epimerase (mutarotase, EC 5.1.3.3) could convert it to β-D-glucopyranose [PMID 7966338] and in [PMID 4711601].

Substrates β-D-glucopyranose and α-D-glucopyranose 1-phosphate may be derived from exogenous sources, or endogenously produced, as indicated by the input pathway links. In general, the ability to utilize sugars and their modes of utilization are strain-dependent in Escherichia coli.

Exogenous β-D-glucopyranose uptake via the PTS curbs the utilization of other exogenous sugars, which is known as the glucose effect. This effect is lost if β-D-glucopyranose becomes limiting. Under these conditions β-D-glucopyranose can also enter the cell without phosphorylation, via outer membrane porins and the Mgl ABC transporter (not shown).

Endogenous β-D-glucopyranose can be produced by pathways for the degradation of glucose-containing disaccharides such as maltose (see pathway glycogen degradation I) α,α-trehalose, α-lactose and melibiose, as shown in the pathway links. In contrast to exogenous β-D-glucopyranose which is phosphorylated by the PTS, endogenous β-D-glucopyranose is phosphorylated by glucokinase before entering central metabolism, as shown in the pathway links (in [PMID 9023215]). More recently, a role for glucokinase and glucose in a complex regulatory mechanism for maltose utilization involving Glk, MalT, Mlc and PtsG has been proposed [PMID 19028900].

It is possible that high levels of β-D-glucopyranose could accumulate inside the cell under certain conditions. It has been shown that the maltose acetyltransferase product of gene maa efficiently acetylates both maltose and β-D-glucopyranose (not shown). Evidence suggests that acetylation could be a detoxification mechanism in which acetylated β-D-glucopyranose diffuses from the cell [PMID 7012137, 1856235].

There is evidence that β-D-glucopyranose can be oxidized to D-glucono-1,5-lactone (glucono-δ-lactone) by inner membrane glucose dehydrogenase. However, the fate of the D-glucono-1,5-lactone remains unclear. It has been reported that membrane vesicles from glucose-grown Escherichia coli oxidized glucose to gluconate in the presence of pyrroloquinoline quinone, a cofactor for glucose dehydrogenase [PMID 3926746]. A gluconolactonase (EC 3.1.1.17) has been partially characterized in Escherichia coli, but its D-gluconate product was not specifically identified [PMID 4625870] and no gene encoding this enzyme has been identified. D-gluconate can be degraded by a glucose utilization pathway that was described early [PMID 14882337], as shown in the pathway link. In addition, more recent work suggested possible excretion of D-gluconate although this compound was not specifically identified [PMID 20215780].

α-D-glucopyranose 1-phosphate is reversibly converted by phosphoglucomutase to α-D-glucose 6-phosphate. α-D-glucopyranose 1-phosphate is used in glycogen biosynthesis (see glycogen biosynthesis I (from ADP-D-Glucose)) and is produced during glycogen degradation (see glycogen degradation I). α-D-glucose 6-phosphate may spontaneously convert to β-D-glucose 6-phosphate in the physiological pH range [PMID 14275652]. In addition, a glucose-6-phosphate 1-epimerase had been identified in Escherichia coli ATCC 9637 that could catalyze this production of β-D-glucose 6-phosphate.

Several phosphatases may catalyze the production of D-glucose (anomeric form unspecified) from α-D-glucopyranose 1-phosphate. The product of gene agp is a periplasmic enzyme that scavenges glucose and allows Escherichia coli to grow with glucose-1-phosphate as sole carbon source [PMID 1648777] and in [PMID 12782623].

Reviewed in Mayer, C. and W. Boos (2005) "Hexose/Pentose and Hexitol/Pentitol Metabolism." EcoSal module 3.4.1 [ECOSAL].

Steps:
1. H2O + α-D-glucopyranose 1-phosphate => phosphate + D-glucopyranose (EC 3.1.3.10; GLUCOSE-1-PHOSPHAT-RXN; location: periplasm (sensu Gram-negative Bacteria), cytosol)
   no enzyme is linked to this step in the database
2. a ubiquinone [inner membrane (sensu Gram-negative Bacteria)] + D-glucopyranose [out] => a ubiquinol [inner membrane (sensu Gram-negative Bacteria)] + D-glucono-1,5-lactone [out] (EC 1.1.5.2; RXN0-6373; location: inner membrane (sensu Gram-negative Bacteria))
   enzyme: glucose dehydrogenase, encoded by ONIVA12G18830, ONIVA03G31570
3. D-glucono-1,5-lactone + H2O => H+ + D-gluconate (EC 3.1.1.17; GLUCONOLACT-RXN; spontaneous)
4. D-glucopyranose + ATP => D-glucopyranose 6-phosphate + ADP + H+ (EC 2.7.1.1, 2.7.1.2; GLUCOKIN-RXN)
   enzyme: hexokinase, encoded by ONIVA01G33530, ONIVA01G34790, ONIVA05G24490, ONIVA05G14840, ONIVA01G29380, ONIVA05G06270, ONIVA01G49450, ONIVA08G09000, ONIVA07G10560, ONIVA07G05300, ONIVA01G06630
   follows step 1
5. α-D-glucopyranose 1-phosphate <=> D-glucopyranose 6-phosphate (EC 5.4.2.2; PHOSPHOGLUCMUT-RXN)
   enzyme: phosphoglucomutase, encoded by ONIVA10G04380, ONIVA03G33050, ONIVA03G29420, ONIVA07G10610

Genes (17): ONIVA12G18830, ONIVA03G31570, ONIVA01G33530, ONIVA01G34790, ONIVA05G24490, ONIVA05G14840, ONIVA01G29380, ONIVA05G06270, ONIVA01G49450, ONIVA08G09000, ONIVA07G10560, ONIVA07G05300, ONIVA01G06630, ONIVA10G04380, ONIVA03G33050, ONIVA03G29420, ONIVA07G10610
